Peptidoglycan biosynthesis in Caenimonas koreensis DSM 17982

Class: Cell wall biogenesis. Proteins placed by automatic annotation (unreviewed entries).

Member: D-alanine--D-alanine ligase (EC 6.3.2.4). Genes: ddl (GHT07_09915, A0A844B2Z1)
  2 D-alanine + ATP = D-alanyl-D-alanine + ADP + phosphate + H(+) [RHEA:11224]
Member: UDP-N-acetylmuramate dehydrogenase (EC 1.3.1.98). Genes: murB (GHT07_03835, A0A844AQU8)
  UDP-N-acetyl-alpha-D-muramate + NADP(+) = UDP-N-acetyl-3-O-(1-carboxyvinyl)-alpha-D-glucosamine + NADPH + H(+) [RHEA:12248]
Member: glutamate racemase (EC 5.1.1.3). Genes: murI (GHT07_08575, A0A844B2A3)
  L-glutamate = D-glutamate [RHEA:12813]
Member: UDP-N-acetylmuramoyl-L-alanine--D-glutamate ligase (EC 6.3.2.9). Genes: murD (GHT07_09895, A0A844B7G7)
  UDP-N-acetyl-alpha-D-muramoyl-L-alanine + D-glutamate + ATP = UDP-N-acetyl-alpha-D-muramoyl-L-alanyl-D-glutamate + ADP + phosphate + H(+) [RHEA:16429]
Member: UDP-N-acetylglucosamine 1-carboxyvinyltransferase (EC 2.5.1.7). Genes: murA (GHT07_07730, A0A844AS86)
  phosphoenolpyruvate + UDP-N-acetyl-alpha-D-glucosamine = UDP-N-acetyl-3-O-(1-carboxyvinyl)-alpha-D-glucosamine + phosphate [RHEA:18681]
Member: UDP-N-acetylmuramate--L-alanine ligase (EC 6.3.2.8). Genes: murC (GHT07_09910, A0A844B2W4)
  UDP-N-acetyl-alpha-D-muramate + L-alanine + ATP = UDP-N-acetyl-alpha-D-muramoyl-L-alanine + ADP + phosphate + H(+) [RHEA:23372]
Member: UDP-N-acetylmuramoyl-L-alanyl-D-glutamate--2,6-diaminopimelate ligase (EC 6.3.2.13). Genes: murE (GHT07_09880, A0A844B826)
  UDP-N-acetyl-alpha-D-muramoyl-L-alanyl-D-glutamate + meso-2,6-diaminopimelate + ATP = UDP-N-acetyl-alpha-D-muramoyl-L-alanyl-gamma-D-glutamyl-meso-2,6-diaminopimelate + ADP + phosphate + H(+) [RHEA:23676]
Member: peptidoglycan glycosyltransferase (EC 2.4.99.28). Genes: ftsW (GHT07_09900, A0A844ASZ8), GHT07_13120 (A0A844AVV6), GHT07_19580 (A0A844AY57), pbpC (GHT07_10300, A0A844AZ27), mtgA (GHT07_09960, A0A844B2X4), GHT07_07600 (A0A844B661), rodA (GHT07_09985, A0A844B7X2)
  [GlcNAc-(1->4)-Mur2Ac(oyl-L-Ala-gamma-D-Glu-L-Lys-D-Ala-D-Ala)](n)-di-trans,octa-cis-undecaprenyl diphosphate + beta-D-GlcNAc-(1->4)-Mur2Ac(oyl-L-Ala-gamma-D-Glu-L-Lys-D-Ala-D-Ala)-di-trans,octa-cis-undecaprenyl diphosphate = [GlcNAc-(1->4)-Mur2Ac(oyl-L-Ala-gamma-D-Glu-L-Lys-D-Ala-D-Ala)](n+1)-di-trans,octa-cis-undecaprenyl diphosphate + di-trans,octa-cis-undecaprenyl diphosphate + H(+) [RHEA:23708]
Member: UDP-N-acetylmuramoyl-tripeptide--D-alanyl-D-alanine ligase (EC 6.3.2.10). Genes: murF (GHT07_09885, A0A844B7V5)
  D-alanyl-D-alanine + UDP-N-acetyl-alpha-D-muramoyl-L-alanyl-gamma-D-glutamyl-meso-2,6-diaminopimelate + ATP = UDP-N-acetyl-alpha-D-muramoyl-L-alanyl-gamma-D-glutamyl-meso-2,6-diaminopimeloyl-D-alanyl-D-alanine + ADP + phosphate + H(+) [RHEA:28374]
Member: phospho-N-acetylmuramoyl-pentapeptide-transferase (EC 2.7.8.13). Genes: mraY (GHT07_09890, A0A844AYV1)
  UDP-N-acetyl-alpha-D-muramoyl-L-alanyl-gamma-D-glutamyl-meso-2,6-diaminopimeloyl-D-alanyl-D-alanine + di-trans,octa-cis-undecaprenyl phosphate = di-trans,octa-cis-undecaprenyl diphospho-N-acetyl-alpha-D-muramoyl-L-alanyl-D-glutamyl-meso-2,6-diaminopimeloyl-D-alanyl-D-alanine + UMP [RHEA:28386]
Member: undecaprenyldiphospho-muramoylpentapeptide beta-N-acetylglucosaminyltransferase (EC 2.4.1.227). Genes: murG (GHT07_09905, A0A844BAN7)
  di-trans,octa-cis-undecaprenyl diphospho-N-acetyl-alpha-D-muramoyl-L-alanyl-D-glutamyl-meso-2,6-diaminopimeloyl-D-alanyl-D-alanine + UDP-N-acetyl-alpha-D-glucosamine = di-trans,octa-cis-undecaprenyl diphospho-[N-acetyl-alpha-D-glucosaminyl-(1->4)]-N-acetyl-alpha-D-muramoyl-L-alanyl-D-glutamyl-meso-2,6-diaminopimeloyl-D-alanyl-D-alanine + UDP + H(+) [RHEA:31227]
Other members. Genes: GHT07_05550 (A0A844AQY7), ftsI (GHT07_09875, A0A844ATB3), murJ (GHT07_10940, A0A844ATX9), GHT07_08845 (A0A844B287), GHT07_16035 (A0A844BBI9), mrdA (GHT07_17470, A0A844BBS6)
